EMBL GEMs Flavobacterium urocaniciphilum DSM 27078: Valine, leucine, and isoleucine metabolism
Organism: Flavobacterium urocaniciphilum DSM 27078
10 reactions and 5 genes.
The model file names no subsystems; reactions are grouped by the subsystem or pathway that their identifiers have in BiGG, VMH, KEGG or MetaCyc, so a group may be only a fragment of its pathway.

reaction | equation | compartment | EC | gene rule | PMID
3-hydroxyisobutyryl-CoA hydrolase | H2O + (S)-3-Hydroxyisobutyryl-CoA → Coenzyme A + H+ + 3-Hydroxy-2-methylpropanoate | cytosol | 3.1.2.4 | - | -
Acyl CoA dehydrogenase  isobutyryl CoA | O2 + 2 Isobutyryl-CoA → 2 H2O + 2 2-Methylprop-2-enoyl-CoA | cytosol | 1.3.99.2 | WP_091470168.1 | -
Isoleucine transaminase | 2-Oxoglutarate + L-Isoleucine ⇌ (S)-3-Methyl-2-oxopentanoate + L-Glutamate | cytosol | 2.6.1.42 | WP_091464964.1 or WP_091465332.1 | -
Leucine transaminase | 2-Oxoglutarate + L-Leucine ⇌ 4-Methyl-2-oxopentanoate + L-Glutamate | cytosol | 2.6.1.67 | WP_091464964.1 or WP_091465332.1 | -
L leucine dehydrogenase | H2O + L-Leucine + Nicotinamide adenine dinucleotide ⇌ 4-Methyl-2-oxopentanoate + H+ + Nicotinamide adenine dinucleotide - reduced + Ammonium | cytosol | 1.4.1.9 | WP_091463394.1 | -
Valine transaminase | 2-Oxoglutarate + L-Valine ⇌ 3-Methyl-2-oxobutanoate + L-Glutamate | cytosol | 2.6.1.6 | WP_091464964.1 or WP_091465332.1 | -
Valine dehydrogenase | H2O + Nicotinamide adenine dinucleotide + L-Valine ⇌ 3-Methyl-2-oxobutanoate + H+ + Nicotinamide adenine dinucleotide - reduced + Ammonium | cytosol | 1.4.1.23, 1.4.1.9 | WP_091463394.1 | -
L-threonine deaminase | L-Threonine → 2-Oxobutanoate + Ammonium | cytosol | 4.3.1.19 | WP_091465384.1 | -
2-aceto-2-hydroxybutanoate synthase | 2-Oxobutanoate + H+ + Pyruvate → (S)-2-Aceto-2-hydroxybutanoate + CO2 | cytosol | 2.2.1.6 | - | -
Ketol-acid reductoisomerase (2-Acetolactate) | (S)-2-Aceto-2-hydroxybutanoate + H+ + Nicotinamide adenine dinucleotide phosphate - reduced ⇌ (R)-2,3-Dihydroxy-3-methylpentanoate + Nicotinamide adenine dinucleotide phosphate | cytosol | 1.1.1.86 | - | -

Genes: WP_091470168.1, WP_091464964.1, WP_091465332.1, WP_091463394.1, WP_091465384.1